Pyridoxal phosphate biosynthesis in Pseudolysobacter antarcticus AQ6-296

Genome GCF_004168365.1 (Gammaproteobacteria); 4 of 8 orthologous groups present.

- dxs, Deoxyxylulose-5-phosphate synthase (COG1154; EC 2.2.1.7): ELE36_RS15365 (WP_129834809.1, 632 aa)
  D-glyceraldehyde 3-phosphate + pyruvate + H(+) = 1-deoxy-D-xylulose 5-phosphate + CO2
- pdxA, 4-hydroxy-L-threonine phosphate dehydrogenase PdxA (COG1995; EC 1.1.1.262): ELE36_RS05715 (WP_242512423.1, 338 aa)
  4-(phosphooxy)-L-threonine + NAD(+) = 3-amino-2-oxopropyl phosphate + CO2 + NADH
- pdxJ, Pyridoxine 5'-phosphate synthase PdxJ (COG0854; EC 2.6.99.2): ELE36_RS00160 (WP_129831166.1, 247 aa)
  3-amino-2-oxopropyl phosphate + 1-deoxy-D-xylulose 5-phosphate = pyridoxine 5'-phosphate + phosphate + 2 H2O + H(+)
- pdxH, Pyridoxine/pyridoxamine 5'-phosphate oxidase (COG0259; EC 1.4.3.5): ELE36_RS16110 (WP_129835074.1, 196 aa)
  (1) pyridoxamine 5'-phosphate + O2 + H2O = pyridoxal 5'-phosphate + H2O2 + NH4(+). (2) pyridoxine 5'-phosphate + O2 = pyridoxal 5'-phosphate + H2O2
Not found in this genome: PdxB (COG1052), pdxK (COG2240), SNZ1 (COG0214), SNZ2 (COG0311)
